Alpha-ribazole biosynthesis in Pseudomonas reinekei

Class: Nucleoside biosynthesis. Proteins placed by automatic annotation (unreviewed entries).

Sub-pathway: alpha-ribazole from 5,6-dimethylbenzimidazole
Step 1 of 2: nicotinate-nucleotide--dimethylbenzimidazole phosphoribosyltransferase (EC 2.4.2.21). Genes: cobT (BVK86_22110, A0A1H0SUY9)
  5,6-dimethylbenzimidazole + nicotinate beta-D-ribonucleotide = alpha-ribazole 5'-phosphate + nicotinate + H(+) [RHEA:11196]
